Glycine, serine and threonine metabolism in Coraliomargarita sp. CAG:312 (metagenomic species pangenome msp_0503)
Subsystem of Gut microbiome atlas model msp_0503, a genome-scale metabolic model of Coraliomargarita sp. CAG:312 (metagenomic species pangenome msp_0503). It holds 22 reactions.
The model file names no subsystems; reactions are grouped by the subsystem or pathway that their identifiers have in BiGG, VMH, KEGG or MetaCyc, so a group may be only a fragment of its pathway.

reaction | equation | compartment | EC | gene rule | PMID
Succinyl-CoA:glycine C-succinyl-transferase(decarboxylating) | CoA + L-2-Amino-acetoacetate → Acetyl-CoA + Glycine | cytosol | 2.3.1.29, 2.3.1.37 | - | -
S-Adenosyl-L-methionine:glycine methyltransferase | S-Adenosyl-L-methionine + Glycine → S-Adenosyl-homocysteine + H+ + Sarcosine | cytosol | 2.1.1.20, 2.1.1.156 | - | -
Glycine:2-oxoglutarate aminotransferase | 2-Oxoglutarate + Glycine ⇌ L-Glutamate + Glyoxalate | cytosol | 2.6.1.4 | - | -
L-Serine:glyoxylate aminotransferase | Glyoxalate + L-Serine ⇌ Glycine + Hydroxypyruvate | cytosol | 2.6.1.45 | - | -
L-Threonine acetaldehyde-lyase | Glycine + Acetaldehyde → L-Threonine | cytosol | 4.1.2.5 | - | -
L-threonine ammonia-lyase | L-Threonine → NH3 + 2-Oxobutyrate | cytosol | 4.3.1.19 | - | -
5,10-Methylenetetrahydrofolate:glycine hydroxymethyltransferase | H2O + Glycine + 5-10-Methylenetetrahydrofolate ⇌ L-Serine + Tetrahydrofolate | cytosol | 2.1.2.1 | - | -
L-serine ammonia-lyase | L-Serine → NH3 + Pyruvate | cytosol | 4.2.1.13, 4.3.1.15, 4.3.1.17, 4.3.1.19 | - | -
L-Serine:pyruvate aminotransferase | Pyruvate + L-Serine ⇌ L-Alanine + Hydroxypyruvate | cytosol | 2.6.1.51 | - | -
L-Serine hydro-lyase (adding indoleglycerol-phosphate) | L-Serine + Indoleglycerol phosphate → H2O + L-Tryptophan + Glyceraldehyde3-phosphate | cytosol | 4.2.1.20 | - | -
CDPdiacylglycerol:L-serine 3-O-phosphatidyltransferase | L-Serine + CDP-diacylglycerol → CMP + H+ + ps_BS | cytosol | 2.7.8.8 | - | -
S-aminomethyldihydrolipoylprotein:(6S)-tetrahydrofolate | Tetrahydrofolate + S-Aminomethyldihydrolipoylprotein ⇌ NH3 + 5-10-Methylenetetrahydrofolate + Dihydrolipolprotein | cytosol | 2.1.2.10 | - | -
dihydrolipoylprotein:NAD+ oxidoreductase | NAD + Dihydrolipolprotein ⇌ NADH + H+ + Lipoylprotein | cytosol | 1.8.1.4 | - | -
glycine:lipoylprotein oxidoreductase (decarboxylating and | Glycine + H+ + Lipoylprotein → CO2 + S-Aminomethyldihydrolipoylprotein | cytosol | 1.4.4.2 | - | -
ATP:L-aspartate 4-phosphotransferase | ATP + L-Aspartate + H+ ⇌ ADP + 4-Phospho-L-aspartate | cytosol | 2.7.2.4 | - | -
L-Aspartate-4-semialdehyde:NADP+ oxidoreductase (phosphorylating) | NADP + Phosphate + L-Aspartate4-semialdehyde ⇌ NADPH + 4-Phospho-L-aspartate | cytosol | 1.2.1.11 | - | -
L-O-Phosphoserine phosphohydrolase | H2O + phosphoserine → Phosphate + L-Serine + H+ | cytosol | 3.1.3.3 | - | -
3-Phospho-D-glycerate:NAD+ 2-oxidoreductase | NADH + H+ + 3-Phosphonooxypyruvate → NAD + 3-Phosphoglycerate | cytosol | 1.1.1.95 | - | -
ATP:L-homoserine O-phosphotransferase | ATP + L-Homoserine → ADP + O-Phospho-L-homoserine | cytosol | 2.7.1.39 | - | -
O-Phospho-L-homoserine phospho-lyase (adding water) | H2O + O-Phospho-L-homoserine → Phosphate + H+ + L-Threonine | cytosol | 4.2.3.1, 4.2.99.2 | - | -
L-Allothreonine acetaldehyde-lyase | L-Allothreonine → Glycine + Acetaldehyde | cytosol | 4.1.2.5 | - | -
L-2,4-diaminobutanoate carboxy-lyase | H+ + L-2,4-Diaminobutyrate → CO2 + 1,3-Propanediamine | cytosol | 4.1.1.86 | - | -